Betaine biosynthesis via choline pathway in Aspergillus transmontanensis

Class: Amine and polyamine biosynthesis. Proteins placed by automatic annotation (unreviewed entries).

Sub-pathway: betaine aldehyde from choline (monooxygenase route)
Step 1 of 1: choline monooxygenase (EC 1.14.15.7). Genes: BDV41DRAFT_581561 (A0A5N6VIE0), BDV41DRAFT_588949 (A0A5N6VVB3), BDV41DRAFT_564691 (A0A5N6VWP8), BDV41DRAFT_587190 (A0A5N6W0R4), BDV41DRAFT_563757 (A0A5N6W174), BDV41DRAFT_561211 (A0A5N6WE32), BDV41DRAFT_587621 (A0A5N6WGF0)
  choline + 2 reduced [2Fe-2S]-[ferredoxin] + O2 + 2 H(+) = betaine aldehyde hydrate + 2 oxidized [2Fe-2S]-[ferredoxin] + H2O [RHEA:17769]
